palmitate biosynthesis II (bacteria and plants)

Organism: Cucumis melo
Source: MuskmelonCyc enzyme list, placed on PMN pathways by enzyme name (computationally predicted pathway/genome database)

Identifier: PWY-5971
Synonyms: palmitate biosynthesis II (bacteria and plant cytoplasm)
Pathway class: Palmitate Biosynthesis
Part of: superpathway of fatty acid biosynthesis II (plant)
Linked pathways: an acetoacetyl-[acp] -> fatty acid biosynthesis initiation I; an octanoyl-[acp] -> lipoate biosynthesis and incorporation I; a (2E)-dec-2-enoyl-[acp] -> (5Z)-dodecenoate biosynthesis I; a (3R)-3-hydroxytetradecanoyl-[acp] -> lipid IVA biosynthesis
Evidence in the reference record: experimental

Summary (from the reference record of this pathway):
Palmitate is one of the most common saturated fatty acids found in animals and plants. It was discovered by Edmond Frémy in 1840 in saponified palm oil, of which it is a major component, and was named "palmitique". Palmitate is synthesized by stepwise condensation of C2 units to a growing acyl chain. Each elongation cycle results in the addition of two carbons to the acyl chain, and consists of four separate reactions. The first step is the condensation of a C2 unit with the nascent [acp]-bound acyl, forming a beta-ketoacyl-[acp] and CO2. This step is followed by reduction to a (3R)-3-hydroxyacyl-[acp], dehydration to a trans-delta2-enoyl-acyl-[acp], and a final reduction to form the elongated fatty acid-[acp]. This chain of event repeats itself several times, until the final product, palmitoyl-[acp], is formed. In plants, condensing enzyme KASI catalyzes the elongation cycle from C4 to C16 carbon length, and uses malonyl-ACP as the donor of C2 units. On the other hand, animals and lower eukaryotes such as yeast use malonyl-CoA as the C2 donor. Palmitoyl-[acp] is further extended to stearoyl-[acp] (see stearate biosynthesis II (bacteria and plants)) by condensing enzyme KASII. Additional specific condensing enzymes are required for further chain elongation to synthesize very long chain fatty acids (see very long chain fatty acid biosynthesis I).

Reaction steps:
1. an acetoacetyl-[acp] + NADPH + H+ => a (3R)-3-hydroxybutanoyl-[acp] + NADP+ (EC 1.1.1.100; RXN-9514)
   no enzyme is linked to this step in the database
2. a (3R)-3-hydroxybutanoyl-[acp] => H2O + a (2E)-but-2-enoyl-[acp] (EC 4.2.1.59; 4.2.1.58-RXN)
   no enzyme is linked to this step in the database
3. a (2E)-but-2-enoyl-[acp] + NADH + H+ => a butanoyl-[acp] + NAD+ (EC 1.3.1.9; RXN-9657)
   no enzyme is linked to this step in the database
4. a butanoyl-[acp] + a malonyl-[acp] + H+ => a 3-oxohexanoyl-[acp] + CO2 + a soluble [acyl-carrier protein] (EC 2.3.1.179, 2.3.1.41; RXN-9516)
   no enzyme is linked to this step in the database
5. a 3-oxohexanoyl-[acp] + NADPH + H+ => a (3R)-3-hydroxyhexanoyl-[acp] + NADP+ (EC 1.1.1.100; RXN-9518)
   no enzyme is linked to this step in the database
6. a (3R)-3-hydroxyhexanoyl-[acp] => a (2E)-hex-2-enoyl-[acp] + H2O (EC 4.2.1.59; RXN-9520)
   no enzyme is linked to this step in the database
7. a (2E)-hex-2-enoyl-[acp] + NADH + H+ => a hexanoyl-[acp] + NAD+ (EC 1.3.1.9; RXN-9658)
   no enzyme is linked to this step in the database
8. a hexanoyl-[acp] + a malonyl-[acp] + H+ => a 3-oxooctanoyl-[acp] + CO2 + a soluble [acyl-carrier protein] (EC 2.3.1.179, 2.3.1.41; RXN-9523)
   no enzyme is linked to this step in the database
9. a 3-oxooctanoyl-[acp] + NADPH + H+ => a (3R)-3-hydroxyoctanoyl-[acp] + NADP+ (EC 1.1.1.100; RXN-9524)
   no enzyme is linked to this step in the database
10. a (3R)-3-hydroxyoctanoyl-[acp] => a (2E)-oct-2-enoyl-[acp] + H2O (EC 4.2.1.59; 4.2.1.59-RXN)
   no enzyme is linked to this step in the database
11. a (2E)-oct-2-enoyl-[acp] + NADH + H+ => an octanoyl-[acp] + NAD+ (EC 1.3.1.9; RXN-9659)
   no enzyme is linked to this step in the database
12. an octanoyl-[acp] + a malonyl-[acp] + H+ => a 3-oxodecanoyl-[acp] + CO2 + a soluble [acyl-carrier protein] (EC 2.3.1.179, 2.3.1.41; RXN-9527)
   no enzyme is linked to this step in the database
13. a 3-oxodecanoyl-[acp] + NADPH + H+ => a (3R)-3-hydroxydecanoyl-[acp] + NADP+ (EC 1.1.1.100; RXN-9528)
   no enzyme is linked to this step in the database
14. a (3R)-3-hydroxydecanoyl-[acp] => a (2E)-dec-2-enoyl-[acp] + H2O (EC 4.2.1.59; RXN-9655)
   no enzyme is linked to this step in the database
15. a (2E)-dec-2-enoyl-[acp] + NADH + H+ => a decanoyl-[acp] + NAD+ (EC 1.3.1.9; RXN-9660)
   no enzyme is linked to this step in the database
16. a decanoyl-[acp] + a malonyl-[acp] + H+ => a 3-oxododecanoyl-[acp] + CO2 + a soluble [acyl-carrier protein] (EC 2.3.1.179, 2.3.1.41; RXN-9531)
   no enzyme is linked to this step in the database
17. a 3-oxododecanoyl-[acp] + NADPH + H+ => a (3R)-3-hydroxydodecanoyl-[acp] + NADP+ (EC 1.1.1.100; RXN-9532)
   no enzyme is linked to this step in the database
18. a (3R)-3-hydroxydodecanoyl-[acp] => a (2E)-dodec-2-enoyl-[acp] + H2O (EC 4.2.1.59; RXN-9533)
   no enzyme is linked to this step in the database
19. a (2E)-dodec-2-enoyl-[acp] + NADH + H+ => a dodecanoyl-[acp] + NAD+ (EC 1.3.1.9; RXN-9661)
   no enzyme is linked to this step in the database
20. a dodecanoyl-[acp] + a malonyl-[acp] + H+ => a 3-oxotetradecanoyl-[acp] + CO2 + a soluble [acyl-carrier protein] (EC 2.3.1.41, 2.3.1.179; RXN-9535)
   no enzyme is linked to this step in the database
21. a 3-oxotetradecanoyl-[acp] + NADPH + H+ => a (3R)-3-hydroxytetradecanoyl-[acp] + NADP+ (EC 1.1.1.100; RXN-9536)
   no enzyme is linked to this step in the database
22. a (3R)-3-hydroxytetradecanoyl-[acp] => a (2E)-tetradec-2-enoyl-[acp] + H2O (EC 4.2.1.59; RXN-9537)
   no enzyme is linked to this step in the database
23. a (2E)-tetradec-2-enoyl-[acp] + NADH + H+ => a myristoyl-[acp] + NAD+ (EC 1.3.1.9; RXN-9662)
   no enzyme is linked to this step in the database
24. a myristoyl-[acp] + a malonyl-[acp] + H+ => a 3-oxohexadecanoyl-[acp] + CO2 + a soluble [acyl-carrier protein] (EC 2.3.1.179, 2.3.1.41; RXN-9539)
   no enzyme is linked to this step in the database
25. a 3-oxohexadecanoyl-[acp] + NADPH + H+ => a (3R)-3-hydroxyhexadecanoyl-[acp] + NADP+ (EC 1.1.1.100; RXN-9540)
   no enzyme is linked to this step in the database
26. a (3R)-3-hydroxyhexadecanoyl-[acp] => H2O + a (2E)-hexadec-2-enoyl-[acp] (EC 4.2.1.59; 4.2.1.61-RXN)
   no enzyme is linked to this step in the database
27. a (2E)-hexadec-2-enoyl-[acp] + NADH + H+ => a palmitoyl-[acp] + NAD+ (EC 1.3.1.9; RXN-9663)
   no enzyme is linked to this step in the database
28. a palmitoyl-[acp] + H2O => palmitate + a soluble [acyl-carrier protein] + H+ (EC 3.1.2.14; RXN-9549)
   no enzyme is linked to this step in the database
29. palmitate + coenzyme A + ATP => palmitoyl-CoA + diphosphate + AMP (EC 6.2.1.3; RXN-9623)
   enzyme: palmitate-CoA ligase, encoded by MELO3C010479.2, MELO3C016290.2, MELO3C005749.2, MELO3C024187.2, MELO3C021941.2, MELO3C012928.2, MELO3C006545.2
30. a dodecanoyl-[acp] + H2O => a soluble [acyl-carrier protein] + laurate + H+ (EC 3.1.2.21; 3.1.2.21-RXN)
   no enzyme is linked to this step in the database
   follows step 19
31. laurate + coenzyme A + ATP => lauroyl-CoA + diphosphate + AMP (EC 6.2.1.2, 6.2.1.3; RXN-16393)
   no enzyme is linked to this step in the database

Genes (7): MELO3C010479.2, MELO3C016290.2, MELO3C005749.2, MELO3C024187.2, MELO3C021941.2, MELO3C012928.2, MELO3C006545.2
